Organism: Sphingobacterium haloxyli. Proteins placed by automatic annotation (unreviewed entries).

Sub-pathway: CO(2) and NH(3) from urea (urease route)
Step 1 of 1: urease (EC 3.5.1.5). Genes: ureC (C5745_07190, A0A2S9J677), ureB (C5745_07185, A0A2S9J691), ureA (C5745_07180, A0A2S9J6B0)
  urea + 2 H2O + H(+) = hydrogencarbonate + 2 NH4(+) [RHEA:20557]

Pathway: urea degradation (nitrogen metabolism) in Sphingobacterium haloxyli.
